Organism: Sphingomonas sabuli. Proteins placed by automatic annotation (unreviewed entries).

Member: UDP-glucose 4-epimerase (EC 5.1.3.2). Genes: galE (H8M03_08325, A0A7G9L090)
  UDP-alpha-D-glucose = UDP-alpha-D-galactose [RHEA:22168]

Pathway: galactose metabolism (carbohydrate metabolism) in Sphingomonas sabuli.
